Phenylalanine metabolism in unclassified Bacteroidales (metagenomic species pangenome msp_1474)
Subsystem of Gut microbiome atlas model msp_1474, a genome-scale metabolic model of unclassified Bacteroidales (metagenomic species pangenome msp_1474). It holds 8 reactions.
The model file names no subsystems; reactions are grouped by the subsystem or pathway that their identifiers have in BiGG, VMH, KEGG or MetaCyc, so a group may be only a fragment of its pathway.

1. acetaldehyde:NAD+ oxidoreductase (CoA-acetylating) (rxn00171), EC 1.2.1.10
   NAD + CoA + Acetaldehyde => NADH + Acetyl-CoA + H+  (cytosol)

2. L-Phenylalanine:2-oxoglutarate aminotransferase (rxn00493), EC 2.6.1.1, 2.6.1.1, 2.6.1.9, 2.6.1.5, 2.6.1.57, 2.6.1.58, 2.6.1.9
   2-Oxoglutarate + L-Phenylalanine <=> L-Glutamate + Phenylpyruvate  (cytosol)

3. 4-hydroxy-2-oxopentanoate pyruvate-lyase (rxn00540), EC 4.1.3.39
   Pyruvate + Acetaldehyde <=> 4-Hydroxy-2-oxovalerate  (cytosol)

4. Succinyl-CoA:acetyl-CoA C-acyltransferase (rxn00598), EC 2.3.1.16, 2.3.1.174
   CoA + 3-Oxoadipyl-CoA => Acetyl-CoA + Succinyl-CoA  (cytosol)

5. Phenylpropanoate:NAD+ delta2-oxidoreductase (rxn01610), EC 1.3.1.31
   NADH + H+ + (E)-Cinnamate => NAD + Phenylpropanoate  (cytosol)

6. 2-phenylacetamide amidohydrolase (rxn01843), EC 3.5.1.4
   H2O + H+ + 2-Phenylacetamide <=> NH3 + PACT  (cytosol)

7. Phenylacetate:CoA ligase (rxn01842), EC 6.2.1.30
   ATP + CoA + PACT => PPi + AMP + Phenylacetyl-CoA  (cytosol)

8. 2-oxopent-4-enoate hydratase (rxn01893), EC 4.2.1.80
   H2O + Oxopent-4-enoate => 4-Hydroxy-2-oxovalerate  (cytosol)